Organism: Ursus maritimus. Proteins placed by automatic annotation (unreviewed entries).

Sub-pathway: myo-inositol from D-glucose 6-phosphate
Step 1 of 2: inositol-3-phosphate synthase (EC 5.5.1.4). Genes: ISYNA1 (A0A8M1FRC2)
  D-glucose 6-phosphate = 1D-myo-inositol 3-phosphate [RHEA:10716]
Step 2 of 2: inositol-phosphate phosphatase (EC 3.1.3.25). Genes: IMPA2 (A0A8M1F3P8), IMPA1 (A0A8M1FJC6)
  a myo-inositol phosphate + H2O = myo-inositol + phosphate [RHEA:24056]
Step 2 of 2: inositol-phosphate phosphatase (EC 3.1.3.25); D-galactose 1-phosphate phosphatase (EC 3.1.3.94). Genes: IMPA1 (A0A384BZ09)
  a myo-inositol phosphate + H2O = myo-inositol + phosphate [RHEA:24056]
  alpha-D-glucose 1-phosphate + H2O = D-glucose + phosphate [RHEA:19933]
  1D-myo-inositol 6-phosphate + H2O = myo-inositol + phosphate [RHEA:44160]
  adenosine 2'-phosphate + H2O = adenosine + phosphate [RHEA:37343]
  1D-myo-inositol 2-phosphate + H2O = myo-inositol + phosphate [RHEA:44152]
  glycerol 2-phosphate + H2O = glycerol + phosphate [RHEA:13105]
  1D-myo-inositol 4-phosphate + H2O = myo-inositol + phosphate [RHEA:30735]
  alpha-D-galactose 1-phosphate + H2O = D-galactose + phosphate [RHEA:29315]
  1D-myo-inositol 1-phosphate + H2O = myo-inositol + phosphate [RHEA:27670]
  1D-myo-inositol 5-phosphate + H2O = myo-inositol + phosphate [RHEA:44156]
  1D-myo-inositol 3-phosphate + H2O = myo-inositol + phosphate [RHEA:30739]
  beta-D-fructose 1-phosphate + H2O = D-fructose + phosphate [RHEA:35603]
  D-glucose 6-phosphate + H2O = D-glucose + phosphate [RHEA:16689]
  scyllo-inositol 1-phosphate + H2O = scyllo-inositol + phosphate [RHEA:82131]
Step 2 of 2: inositol-phosphate phosphatase (EC 3.1.3.25); D-galactose 1-phosphate phosphatase (EC 3.1.3.94). Genes: IMPA2 (A0A8M1EX84)
  a myo-inositol phosphate + H2O = myo-inositol + phosphate [RHEA:24056]
  alpha-D-galactose 1-phosphate + H2O = D-galactose + phosphate [RHEA:29315]
  scyllo-inositol 1-phosphate + H2O = scyllo-inositol + phosphate [RHEA:82131]
  beta-D-fructose 1-phosphate + H2O = D-fructose + phosphate [RHEA:35603]
  D-glucose 6-phosphate + H2O = D-glucose + phosphate [RHEA:16689]
Step 2 of 2: inositol-phosphate phosphatase (EC 3.1.3.25); D-galactose 1-phosphate phosphatase (EC 3.1.3.94). Genes: IMPA1 (A0A8M1FFD1)
  a myo-inositol phosphate + H2O = myo-inositol + phosphate [RHEA:24056]
  1D-myo-inositol 5-phosphate + H2O = myo-inositol + phosphate [RHEA:44156]
  1D-myo-inositol 3-phosphate + H2O = myo-inositol + phosphate [RHEA:30739]
  adenosine 2'-phosphate + H2O = adenosine + phosphate [RHEA:37343]
  alpha-D-galactose 1-phosphate + H2O = D-galactose + phosphate [RHEA:29315]
  1D-myo-inositol 2-phosphate + H2O = myo-inositol + phosphate [RHEA:44152]
  glycerol 2-phosphate + H2O = glycerol + phosphate [RHEA:13105]
  1D-myo-inositol 1-phosphate + H2O = myo-inositol + phosphate [RHEA:27670]
  1D-myo-inositol 6-phosphate + H2O = myo-inositol + phosphate [RHEA:44160]
  1D-myo-inositol 4-phosphate + H2O = myo-inositol + phosphate [RHEA:30735]
  alpha-D-glucose 1-phosphate + H2O = D-glucose + phosphate [RHEA:19933]
  beta-D-fructose 1-phosphate + H2O = D-fructose + phosphate [RHEA:35603]
  scyllo-inositol 1-phosphate + H2O = scyllo-inositol + phosphate [RHEA:82131]
  D-glucose 6-phosphate + H2O = D-glucose + phosphate [RHEA:16689]

Pathway: myo-inositol biosynthesis (polyol metabolism) in Ursus maritimus.
